Protein lipoylation via endogenous pathway in Caballeronia telluris

Class: Protein modification. Proteins placed by automatic annotation (unreviewed entries).

Sub-pathway: protein N(6)-(lipoyl)lysine from octanoyl-[acyl-carrier-protein]
Step 1 of 2: lipoyl(octanoyl) transferase (EC 2.3.1.181). Genes: lipB (AWB66_01091, A0A158FN76)
  octanoyl-[ACP] + L-lysyl-[protein] = N(6)-octanoyl-L-lysyl-[protein] + holo-[ACP] + H(+) [RHEA:17665]
Step 2 of 2: lipoyl synthase (EC 2.8.1.8). Genes: lipA (AWB66_01092, A0A158FMZ4)
  [[Fe-S] cluster scaffold protein carrying a second [4Fe-4S](2+) cluster] + N(6)-octanoyl-L-lysyl-[protein] + 2 oxidized [2Fe-2S]-[ferredoxin] + 2 S-adenosyl-L-methionine + 4 H(+) = [[Fe-S] cluster scaffold protein] + N(6)-[(R)-dihydrolipoyl]-L-lysyl-[protein] + 4 Fe(3+) + 2 hydrogen sulfide + 2 5'-deoxyadenosine + 2 L-methionine + 2 reduced [2Fe-2S]-[ferredoxin] [RHEA:16585]
